Organism: Solanum tuberosum
Source: MapMan bin assignment (Mercator4 v7, UniTato)

Factor *(ENP1) (1):
Soltu.DM.07G022600

Factor *(RRP5) (1):
Soltu.DM.03G010420

Factor *(UTP2/NOP14) (1):
Soltu.DM.05G001110

Factor *(NOC4) (1):
Soltu.DM.10G018110

Factor *(DIM2) (1):
Soltu.DM.06G032920

Factor *(KRR1) (1):
Soltu.DM.02G012950

Factor *(UTP20) (3):
Soltu.DM.09G029440, Soltu.DM.09G029450, Soltu.DM.09G029460

Factor *(BMS1) (3):
Sotub01g035130, Soltu.DM.01G036850, Soltu.DM.01G036780

Factor *(KRI1) (1):
Soltu.DM.07G025930

MapMan bin: Protein biosynthesis > ribosome biogenesis > small ribosomal subunit (SSU) > SSU processome > pre-40S ribosomal subunit nuclear assembly > RNA stabilisation
Identifier: 17.1.3.2.2.5
Parent bin: Protein biosynthesis > ribosome biogenesis > small ribosomal subunit (SSU) > SSU processome > pre-40S ribosomal subunit nuclear assembly
Child terms with annotated genes: Protein biosynthesis > ribosome biogenesis > small ribosomal subunit (SSU) > SSU processome > pre-40S ribosomal subunit nuclear assembly > RNA stabilisation > assembly factor *(ENP1) (1); Protein biosynthesis > ribosome biogenesis > small ribosomal subunit (SSU) > SSU processome > pre-40S ribosomal subunit nuclear assembly > RNA stabilisation > assembly factor *(RRP5) (1); Protein biosynthesis > ribosome biogenesis > small ribosomal subunit (SSU) > SSU processome > pre-40S ribosomal subunit nuclear assembly > RNA stabilisation > assembly factor *(UTP2/NOP14) (1); Protein biosynthesis > ribosome biogenesis > small ribosomal subunit (SSU) > SSU processome > pre-40S ribosomal subunit nuclear assembly > RNA stabilisation > assembly factor *(NOC4) (1); Protein biosynthesis > ribosome biogenesis > small ribosomal subunit (SSU) > SSU processome > pre-40S ribosomal subunit nuclear assembly > RNA stabilisation > assembly factor *(DIM2) (1); Protein biosynthesis > ribosome biogenesis > small ribosomal subunit (SSU) > SSU processome > pre-40S ribosomal subunit nuclear assembly > RNA stabilisation > assembly factor *(KRR1) (1); Protein biosynthesis > ribosome biogenesis > small ribosomal subunit (SSU) > SSU processome > pre-40S ribosomal subunit nuclear assembly > RNA stabilisation > assembly factor *(UTP20) (3); Protein biosynthesis > ribosome biogenesis > small ribosomal subunit (SSU) > SSU processome > pre-40S ribosomal subunit nuclear assembly > RNA stabilisation > assembly factor *(BMS1) (3); Protein biosynthesis > ribosome biogenesis > small ribosomal subunit (SSU) > SSU processome > pre-40S ribosomal subunit nuclear assembly > RNA stabilisation > assembly factor *(KRI1) (1)
